Carbon fixation pathways in prokaryotes - Silvanigrella aquatica
KEGG pathway saqi00720
Organism: Silvanigrella aquatica (Prokaryotes > Bacteria > Bdellovibrionota > Silvanigrella)
Genes are placed on KEGG's reference pathway by orthology. The organism may not use every step.
Class: Metabolism > Energy metabolism

Carbon fixation is an important pathway for autotrophs living in various environments. Plants and cyanobacteria fix CO2 as organic compounds using solar energy mainly by the reductive pentose phosphate cycle (also called Calvin cycle, Calvin-Benson cycle, or Calvin-Benson-Bassham cycle). There are, at least, five additional carbon fixation pathways known to exist in autotrophic bacteria and archaea, which differ in reducing compounds, energy source, and oxygen sensitivity of enzymes. (i) The reductive citric acid cycle (Arnon-Buchanan cycle) is found in microaerophiles and anaerobes, such as green sulfur bacteria. In one complete turn of this cycle, four molecules of CO2 are fixed by the enzymes that are sensitive to oxygen, resulting in the production of one molecule of oxaloacetate, which is itself an intermediate of the cycle. (ii) The reductive acetyl-CoA pathway (Wood-Ljungdahl pathway) is found in strictly anaerobic bacteria and archaea (Proteobacteria, Planctomycetes, Spirochaetes, and Euryarchaeota), some of which are methane-forming. A bifunctional enzyme, carbon monoxide dehydrogenase/acetyl-CoA synthase, catalyzes the reactions from CO2 to CO and from CO2 to a methyl group, and then to generate acetyl-CoA. (iii) The 3-hydroxypropionate bicycle is found in some green non-sulphur bacteria of the family Chloroflexaceae. In one complete turn of this bicycle, three molecules of bicarbonate are converted into one molecule of pyruvate. In addition, this bicycle provides the secondary benefit of useful intermediates for biosynthesis: acetyl-CoA, glyoxylate, and succinyl-CoA. (iv) The hydroxypropionate-hydroxybutyrate cycle is found in aerobic Crenarchaeota, Acidianus, Metallosphaera, and Sulfolobales. Some of the intermediates and the carboxylation reactions are the same as in the 3-hydroxypropionate bicycle. One complete turn of this cycle generates two molecules of acetyl-CoA, one of which is reutilized in the the cycle and the other is removed for cell material biosynthesis. (v) The dicarboxylate-hydroxybutyrate cycle was named after its intermediates: succinate (a kind of dicarboxylate) and hydroxybutyrate. This cycle has been found only in Ignicoccus hospitals, a strictly anaerobic hyperthermophilic archaea. Recent genome study suggests that this cycle may exist in Desulfurococcales (to which Ignicoccus belongs) and Thermoproteales (a taxon close to the origin of archaea). The first half of the cycle, from acetyl-CoA to succinate-CoA, corresponds to the reductive citric acid cycle and the latter half of the cycle, from succinate-CoA to two molecules of acetyl-CoA, corresponds to the hydroxypropionate-hydroxybutyrate cycle.

Reductive citrate cycle (Arnon-Buchanan cycle) (module M00173, partly present)
Step 1: Acetyl-CoA => Pyruvate. Reaction R01196 or R10866. No gene is listed for this step.
Step 2: Pyruvate => Phosphoenolpyruvate. ATP + Pyruvate + Orthophosphate <=> AMP + Phosphoenolpyruvate + Diphosphate (R00206, EC 2.7.9.1). Catalysed by pyruvate, orthophosphate dikinase: AXG55_04675.
Step 3: Phosphoenolpyruvate => Oxaloacetate. Reaction R00345. No gene is listed for this step.
Step 4: Oxaloacetate => (S)-Malate. (S)-Malate + NAD+ <=> Oxaloacetate + NADH + H+ (R00342, EC 1.1.1.37). Catalysed by malate dehydrogenase: AXG55_05235.
Step 5: (S)-Malate <=> Fumarate. (S)-Malate <=> Fumarate + H2O (R01082, EC 4.2.1.2). Catalysed by fumarate hydratase, class II: AXG55_12085.
Step 6: Fumarate <=> Succinate. Quinone + Succinate <=> Hydroquinone + Fumarate (R02164, EC 1.3.5.1). Catalysed by succinate dehydrogenase flavoprotein subunit: sdhA (AXG55_02675), sdhA (AXG55_12755); succinate dehydrogenase iron-sulfur subunit: AXG55_12750; succinate dehydrogenase cytochrome b subunit: AXG55_12760.
Step 7: Succinate => Succinyl-CoA. ATP + Succinate + CoA <=> ADP + Orthophosphate + Succinyl-CoA (R00405, EC 6.2.1.5). Catalysed by succinyl-CoA synthetase alpha subunit: AXG55_14000; succinyl-CoA synthetase beta subunit: AXG55_14005.
Step 8: Succinyl-CoA => 2-Oxoglutarate. Reaction R01197. No gene is listed for this step.
Step 9: 2-Oxoglutarate => Isocitrate. Isocitrate + NADP+ <=> 2-Oxoglutarate + CO2 + NADPH + H+ (R00267, EC 1.1.1.42). Catalysed by isocitrate dehydrogenase: AXG55_00500.
Step 10: Isocitrate => cis-Aconitate. Isocitrate <=> cis-Aconitate + H2O (R01900, EC 4.2.1.3). Catalysed by aconitate hydratase: AXG55_01135.
Step 11: cis-Aconitate => Citrate. Citrate <=> cis-Aconitate + H2O (R01325, EC 4.2.1.3). Catalysed by aconitate hydratase: AXG55_01135.
Step 12: Citrate => (3S)-Citryl-CoA. Reaction R01322. No gene is listed for this step.
Step 13: (3S)-Citryl-CoA => Oxaloacetate + Acetyl-CoA. Reaction R00354. No gene is listed for this step.

Further reactions
* Acetyl-CoA => Malonyl-CoA. ATP + Acetyl-CoA + HCO3- <=> ADP + Orthophosphate + Malonyl-CoA (R00742, EC 6.4.1.2). Catalysed by acetyl-CoA carboxylase, biotin carboxylase subunit: AXG55_07310, AXG55_12660; acetyl-CoA carboxylase carboxyl transferase subunit alpha: AXG55_00070; acetyl-CoA carboxylase carboxyl transferase subunit beta: AXG55_01360; acetyl-CoA carboxylase biotin carboxyl carrier protein: AXG55_07315.
* (S)-Methylmalonyl-CoA => (R)-Methylmalonyl-CoA. (R)-Methylmalonyl-CoA <=> (S)-Methylmalonyl-CoA (R02765, EC 5.1.99.1). Catalysed by methylmalonyl-CoA/ethylmalonyl-CoA epimerase: AXG55_12645.
* (R)-Methylmalonyl-CoA <=> Succinyl-CoA (R00833, EC 5.4.99.2). Catalysed by methylmalonyl-CoA mutase, C-terminal domain: AXG55_12670.
* Acetoacetyl-CoA => Acetyl-CoA. 2 Acetyl-CoA <=> CoA + Acetoacetyl-CoA (R00238, EC 2.3.1.9). Catalysed by acetyl-CoA C-acetyltransferase: AXG55_03740, AXG55_06215.
* 10-Formyltetrahydrofolate => 5,10-Methenyltetrahydrofolate. 5,10-Methenyltetrahydrofolate + H2O <=> 10-Formyltetrahydrofolate + H+ (R01655, EC 3.5.4.9). Catalysed by methylenetetrahydrofolate dehydrogenase (NADP+) / methenyltetrahydrofolate cyclohydrolase: AXG55_05820.
* 5,10-Methenyltetrahydrofolate => 5,10-Methylenetetrahydrofolate. 5,10-Methylenetetrahydrofolate + NADP+ <=> 5,10-Methenyltetrahydrofolate + NADPH (R01220, EC 1.5.1.5). Catalysed by methylenetetrahydrofolate dehydrogenase (NADP+) / methenyltetrahydrofolate cyclohydrolase: AXG55_05820.
* Acetyl phosphate <=> Acetate. ATP + Acetate <=> ADP + Acetyl phosphate (R00315, EC 2.7.2.1). Catalysed by acetate kinase: AXG55_11300.
* Acetate => Acetyl-CoA. ATP + Acetate + CoA <=> AMP + Diphosphate + Acetyl-CoA (R00235, EC 6.2.1.1). Catalysed by acetyl-CoA synthetase: AXG55_02650.
